Organism: Toxostoma redivivum. Proteins placed by automatic annotation (unreviewed entries).

Sub-pathway: pyridoxal 5'-phosphate from pyridoxal
Step 1 of 1: pyridoxal kinase (EC 2.7.1.35). Genes: Pdxk (TOXRED_R06620, A0A7K5J8B1)
  pyridoxal + ATP = pyridoxal 5'-phosphate + ADP + H(+) [RHEA:10224]
  pyridoxine + ATP = pyridoxine 5'-phosphate + ADP + H(+) [RHEA:25108]
  pyridoxamine + ATP = pyridoxamine 5'-phosphate + ADP + H(+) [RHEA:25104]

Not placed at a step:
Other members. Genes: Pnpo (TOXRED_R10336, A0A7K5J3W3)

Pathway: pyridoxal 5'-phosphate salvage (cofactor metabolism) in Toxostoma redivivum.
